RNA processing > RNA surveillance > exosome complex > EXO9 core complex > component RRP40
Oryza sativa ssp. japonica, MapMan bin assignment (PLAZA 5.0)

Identifier: 16.4.1.1.1
Parent bin: RNA processing > RNA surveillance > exosome complex > EXO9 core complex

Genes assigned to this bin (2):
- LOC4324917 (uncharacterized LOC4324917)
- LOC4327851 (uncharacterized LOC4327851)
